One subsystem of Minicystis-rosea (paromita98/RECONSTRUCTION-OF-GENOME-SCALE-METABOLIC-MODEL), a genome-scale metabolic model of Minicystis rosea: 10 reactions and 5 genes.

reaction | equation | compartment | EC | gene rule | PMID
Acetate:CoA ligase (AMP-forming) | ATP + CoA + Acetate → H+ + AMP + PPi + Acetyl-CoA | cytosol | 6.2.1.1 | NZ_CP016211_1_10889670_10887721 or NZ_CP016211_1_9541861_9543774 | -
pyruvate ferredoxin oxidoreductase | CO2 + H+ + Acetyl-CoA + 2 Reducedferredoxin ⇌ Pyruvate + CoA + 2 Oxidizedferredoxin | cytosol | 1.2.7.1, 1.2.7.2 | - | -
PDH2 | Pyruvate + 2 H+ + CoA + FMN → CO2 + Acetyl-CoA + FMNH2 | cytosol | 1.2.7.1, 1.2.7.2 | - | -
2-oxobutanoate:ferredoxin 2-oxidoreductase (CoA-propionylating) | CoA + 2-Oxobutyrate + 2 Oxidizedferredoxin → CO2 + H+ + Propionyl-CoA + 2 Reducedferredoxin | cytosol | 1.2.7.1, 1.2.7.2 | - | -
ATP:acetate phosphotransferase | ATP + Acetate ⇌ ADP + Acetylphosphate | cytosol | 2.7.2.15, 2.7.2.1 | - | -
ATP:acetate adenylyltransferase | ATP + Acetate → PPi + Acetyl adenylate | cytosol | 6.2.1.1 | NZ_CP016211_1_10889670_10887721 or NZ_CP016211_1_9541861_9543774 | -
acetyl adenylate:CoA acetyltransferase | CoA + Acetyl adenylate → H+ + AMP + Acetyl-CoA | cytosol | 6.2.1.1 | NZ_CP016211_1_10889670_10887721 or NZ_CP016211_1_9541861_9543774 | -
Formate:tetrahydrofolate ligase (ADP-forming) | ATP + Formate + Tetrahydrofolate → ADP + Phosphate + 10-Formyltetrahydrofolate | cytosol | 6.3.4.3 | NZ_CP016211_1_6557590_6559266 | -
5,10-Methenyltetrahydrofolate 5-hydrolase(decyclizing) | H2O + 5-10-Methenyltetrahydrofolate ⇌ H+ + 10-Formyltetrahydrofolate | cytosol | 3.5.4.9 | NZ_CP016211_1_5527996_5528826 | -
5,10-methylenetetrahydrofolate:NADP+ oxidoreductase | NADP + 5-10-Methylenetetrahydrofolate ⇌ NADPH + 5-10-Methenyltetrahydrofolate | cytosol | 1.5.1.5 | NZ_CP016211_1_5527984_5528820 | -

Subsystem: reductive glycine pathway of autotrophic CO2 fixation